Histidine biosynthesis in Pseudalkalibacillus hwajinpoensis KcN21-2

Genome GCF_020524205.2 (Bacilli); 8 of 11 orthologous groups present.

- PrsA, Phosphoribosylpyrophosphate synthetase (COG0462; EC 2.7.6.1): LC071_RS12165 (WP_306108996.1, 316 aa), LC071_RS17385 (WP_226616687.1, 314 aa)
  D-ribose 5-phosphate + ATP = 5-phospho-alpha-D-ribose 1-diphosphate + AMP + H(+)
- HisG, ATP phosphoribosyltransferase (COG0040; EC 2.4.2.17): LC071_RS08165 (WP_226615258.1, 213 aa)
  1-(5-phospho-beta-D-ribosyl)-ATP + diphosphate = 5-phospho-alpha-D-ribose 1-diphosphate + ATP
- HisI2, Phosphoribosyl-ATP pyrophosphohydrolase (COG0140; EC 3.6.1.31): LC071_RS08135 (WP_226615245.1, 209 aa)
  1-(5-phospho-beta-D-ribosyl)-ATP + H2O = 1-(5-phospho-beta-D-ribosyl)-5'-AMP + diphosphate + H(+)
- HisI1, Phosphoribosyl-AMP cyclohydrolase (COG0139; EC 3.5.4.19): LC071_RS08135 (WP_226615245.1, 209 aa)
  1-(5-phospho-beta-D-ribosyl)-5'-AMP + H2O = 1-(5-phospho-beta-D-ribosyl)-5-[(5-phospho-beta-D-ribosylamino)methylideneamino]imidazole-4-carboxamide
- HisF, Imidazole glycerol-phosphate, synthase subunit (COG0107; EC 4.3.2.10): LC071_RS08140 (WP_226615248.1, 252 aa)
  5-[(5-phospho-1-deoxy-D-ribulos-1-ylimino)methylamino]-1-(5-phospho-beta-D-ribosyl)imidazole-4-carboxamide + L-glutamine = D-erythro-1-(imidazol-4-yl)glycerol 3-phosphate + 5-amino-1-(5-phospho-beta-D-ribosyl)imidazole-4-carboxamide + L-glutamate + H(+)
- HisB2, Imidazole glycerol-phosphate dehydratase (COG0131; EC 4.2.1.19): LC071_RS08155 (WP_226615254.1, 198 aa)
  D-erythro-1-(imidazol-4-yl)glycerol 3-phosphate = 3-(imidazol-4-yl)-2-oxopropyl phosphate + H2O
- HIS2, Histidinol phosphatase, PHP family (COG1387; EC 3.1.3.15): LC071_RS02795 (WP_226613848.1, 269 aa), LC071_RS05365 (WP_226614601.1, 571 aa), LC071_RS05810 (WP_226615460.1, 275 aa), LC071_RS09130 (WP_226615511.1, 268 aa)
  L-histidinol phosphate + H2O = L-histidinol + phosphate
- HisD, Histidinol dehydrogenase (COG0141; EC 1.1.1.23): LC071_RS08160 (WP_226615256.1, 423 aa)
  L-histidinol + 2 NAD(+) + H2O = L-histidine + 2 NADH + 3 H(+)
Not found in this genome: HisA (COG0106), HisH (COG0118), HisB1/GmhB (COG0241)
